# Lysine biosynthesis - Paraburkholderia acidisoli
KEGG pathway pacs00300
Organism: Paraburkholderia acidisoli (Prokaryotes > Bacteria > Betaproteobacteria > Paraburkholderia)
Projected from a reference pathway through KEGG orthologs, so not all of it need apply to this organism.
Class: Metabolism > Amino acid metabolism

[Lysine biosynthesis, succinyl-DAP pathway, aspartate => lysine (module M00016, complete in this genome)]
Step 1: L-Aspartate => 4-Phospho-L-aspartate. ATP + L-Aspartate <=> ADP + 4-Phospho-L-aspartate (R00480, EC 2.7.2.4). Catalysed by aspartate kinase: FAZ98_05905.
Step 2: 4-Phospho-L-aspartate => L-Aspartate 4-semialdehyde. L-Aspartate 4-semialdehyde + Orthophosphate + NADP+ <=> 4-Phospho-L-aspartate + NADPH + H+ (R02291, EC 1.2.1.11). Catalysed by aspartate-semialdehyde dehydrogenase: asd (FAZ98_18070).
Step 3: L-Aspartate 4-semialdehyde => (2S,4S)-4-Hydroxy-2,3,4,5-tetrahydrodipicolinate. L-Aspartate 4-semialdehyde + Pyruvate <=> (2S,4S)-4-Hydroxy-2,3,4,5-tetrahydrodipicolinate + H2O (R10147, EC 4.3.3.7). Catalysed by 4-hydroxy-tetrahydrodipicolinate synthase: FAZ98_04905, FAZ98_05695, dapA (FAZ98_20265), FAZ98_23450, dapA (FAZ98_24340), dapA (FAZ98_33850).
Step 4: (2S,4S)-4-Hydroxy-2,3,4,5-tetrahydrodipicolinate => 2,3,4,5-Tetrahydrodipicolinate. 2,3,4,5-Tetrahydrodipicolinate + NAD+ + H2O <=> (2S,4S)-4-Hydroxy-2,3,4,5-tetrahydrodipicolinate + NADH + H+ (R04198, EC 1.17.1.8). Catalysed by 4-hydroxy-tetrahydrodipicolinate reductase: dapB (FAZ98_01830). Alternatively: 2,3,4,5-Tetrahydrodipicolinate + NADP+ + H2O <=> (2S,4S)-4-Hydroxy-2,3,4,5-tetrahydrodipicolinate + NADPH + H+ (R04199, EC 1.17.1.8). Catalysed by 4-hydroxy-tetrahydrodipicolinate reductase: dapB.
Step 5: 2,3,4,5-Tetrahydrodipicolinate => N-Succinyl-2-L-amino-6-oxoheptanedioate. Succinyl-CoA + 2,3,4,5-Tetrahydrodipicolinate + H2O <=> CoA + N-Succinyl-2-L-amino-6-oxoheptanedioate (R04365, EC 2.3.1.117). Catalysed by 2,3,4,5-tetrahydropyridine-2,6-dicarboxylate N-succinyltransferase: dapD (FAZ98_06125).
Step 6: N-Succinyl-2-L-amino-6-oxoheptanedioate <=> N-Succinyl-LL-2,6-diaminoheptanedioate. N-Succinyl-LL-2,6-diaminoheptanedioate + 2-Oxoglutarate <=> N-Succinyl-2-L-amino-6-oxoheptanedioate + L-Glutamate (R04475, EC 2.6.1.17). Catalysed by acetylornithine/N-succinyldiaminopimelate aminotransferase: FAZ98_10505; N-succinyldiaminopimelate aminotransferase: FAZ98_06130.
Step 7: N-Succinyl-LL-2,6-diaminoheptanedioate => LL-2,6-Diaminoheptanedioate. N-Succinyl-LL-2,6-diaminoheptanedioate + H2O <=> Succinate + LL-2,6-Diaminoheptanedioate (R02734, EC 3.5.1.18). Catalysed by succinyl-diaminopimelate desuccinylase: dapE (FAZ98_06115).
Step 8: LL-2,6-Diaminoheptanedioate <=> meso-2,6-Diaminoheptanedioate (R02735, EC 5.1.1.7). Catalysed by diaminopimelate epimerase: dapF (FAZ98_00320).
Step 9: meso-2,6-Diaminoheptanedioate => L-Lysine. meso-2,6-Diaminoheptanedioate <=> L-Lysine + CO2 (R00451, EC 4.1.1.20). Catalysed by diaminopimelate decarboxylase: lysA (FAZ98_12755).

[Further reactions]
- 2-Oxoadipate <=> L-2-Aminoadipate. L-2-Aminoadipate + 2-Oxoglutarate <=> 2-Oxoadipate + L-Glutamate (R01939, EC 2.6.1.39). Catalysed by 2-aminoadipate transaminase: FAZ98_03895.
- meso-2,6-Diaminoheptanedioate => UDP-N-acetylmuramoyl-L-alanyl-gamma-D-glutamyl-meso-2,6-diaminopimelate. ATP + UDP-N-acetylmuramoyl-L-alanyl-D-glutamate + meso-2,6-Diaminoheptanedioate <=> ADP + Orthophosphate + UDP-N-acetylmuramoyl-L-alanyl-gamma-D-glutamyl-meso-2,6-diaminopimelate (R02788, EC 6.3.2.13). Catalysed by UDP-N-acetylmuramoyl-L-alanyl-D-glutamate--2,6-diaminopimelate ligase: FAZ98_12145.
- UDP-N-acetylmuramoyl-L-alanyl-gamma-D-glutamyl-meso-2,6-diaminopimelate => UDP-N-acetylmuramoyl-L-alanyl-D-glutamyl-6-carboxy-L-lysyl-D-alanyl-D-alanine. ATP + UDP-N-acetylmuramoyl-L-alanyl-gamma-D-glutamyl-meso-2,6-diaminopimelate + D-Alanyl-D-alanine <=> ADP + Orthophosphate + UDP-N-acetylmuramoyl-L-alanyl-D-glutamyl-6-carboxy-L-lysyl-D-alanyl-D-alanine (R04617, EC 6.3.2.10). Catalysed by UDP-N-acetylmuramoyl-tripeptide--D-alanyl-D-alanine ligase: murF (FAZ98_12140).
- L-Homoserine <=> L-Aspartate 4-semialdehyde. L-Homoserine + NAD+ <=> L-Aspartate 4-semialdehyde + NADH + H+ (R01773, EC 1.1.1.3). Catalysed by homoserine dehydrogenase: FAZ98_07525.
- L-Homoserine <=> L-Aspartate 4-semialdehyde. L-Homoserine + NADP+ <=> L-Aspartate 4-semialdehyde + NADPH + H+ (R01775, EC 1.1.1.3). Catalysed by homoserine dehydrogenase: FAZ98_07525.

[Modules complete in this genome]
- Lysine biosynthesis, succinyl-DAP pathway, aspartate => lysine (M00016)
